Organism: Olea europaea
Source: MapMan bin assignment (PLAZA 5.0)

Genes assigned to this bin (5):
Oeu062189.1, Oeu032835.1, Oeu027615.1, Oeu054588.1, Oeu024146.1

MapMan bin: RNA biosynthesis > organelle machinery > RNA polymerase activities > nuclear-encoded organellar RNA polymerase (NEP)
Identifier: 15.6.1.1
Parent bin: RNA biosynthesis > organelle machinery > RNA polymerase activities
